Pentose and glucuronate interconversions in unclassified Bacteroides (metagenomic species pangenome msp_0609)
Subsystem of Gut microbiome atlas model msp_0609, a genome-scale metabolic model of unclassified Bacteroides (metagenomic species pangenome msp_0609). It holds 20 reactions.
The model file names no subsystems; reactions are grouped by the subsystem or pathway that their identifiers have in BiGG, VMH, KEGG or MetaCyc, so a group may be only a fragment of its pathway.

- H2O + 2 NAD + UDP-glucose -> 2 NADH + 3 H+ + UDPglucuronate in the cytosol. UDPglucose:NAD+ oxidoreductase (EC 1.1.1.22), no gene assigned.
- NAD + Xylose <-> NADH + H+ + D-Xylonolactone in the cytosol. D-xylose:NAD+ 1-oxidoreductase (EC 1.1.1.175, 1.1.1.121), no gene assigned.
- NADP + Xylose <-> NADPH + H+ + D-Xylonolactone in the cytosol. D-xylose:NADP+ 1-oxidoreductase (EC 1.1.1.179), no gene assigned.
- ATP + D-Ribulose -> ADP + D-Ribulose5-phosphate in the cytosol. ATP:D-ribulose 5-phosphotransferase (EC 2.7.1.16, 2.7.1.47), no gene assigned.
- D-Altronate -> H2O + 2-keto-3-deoxygluconate in the cytosol. D-Altronate hydro-lyase (EC 4.2.1.7), no gene assigned.
- ATP + D-Lyxulose -> ADP + D-Xylulose5-phosphate in the cytosol. ATP:D-xylulose 5-phosphotransferase (EC 2.7.1.17), no gene assigned.
- L-ribulose-5-phosphate <-> D-Xylulose5-phosphate in the cytosol. L-ribulose-5-phosphate 4-epimerase (EC 5.1.3.4), no gene assigned.
- NADH + H+ + L-Arabinose -> NAD + L-Lyxitol in the cytosol. L-Arabitol:NAD+ 1-oxidoreductase (EC 1.1.1.21), no gene assigned.
- NADPH + H+ + L-Arabinose -> NADP + L-Lyxitol in the cytosol. L-Arabitol:NADP+ 1-oxidoreductase (EC 1.1.1.21), no gene assigned.
- L-Arabinose <-> L-Ribulose in the cytosol. L-Arabinose ketol-isomerase (EC 5.3.1.4), no gene assigned.
- ATP + L-Ribulose -> ADP + L-ribulose-5-phosphate in the cytosol. ATP:L-ribulose 5-phosphotransferase (EC 2.7.1.16), no gene assigned.
- NADH + H+ + D-Ribulose -> NAD + Ribitol in the cytosol. Ribitol:NAD+ 2-oxidoreductase (EC 1.1.1.56), no gene assigned.
- NAD + D-Altronate <-> NADH + H+ + D-Tagaturonate in the cytosol. D-Altronate:NAD+ 3-oxidoreductase (EC 1.1.1.58), no gene assigned.
- D-Galacturonate <-> D-Tagaturonate in the cytosol. D-Galacturonate ketol-isomerase (EC 5.3.1.12), no gene assigned.
- 5-Dehydro-4-deoxy-D-glucuronate <-> 2,5-Diketo-3-deoxy-D-gluconate in the cytosol. 5-Dehydro-4-deoxy-D-glucuronate ketol-isomerase (EC 5.3.1.17), no gene assigned.
- NADH + H+ + 2,5-Diketo-3-deoxy-D-gluconate -> NAD + 2-keto-3-deoxygluconate in the cytosol. 2-Dehydro-3-deoxy-D-gluconate:NAD+ 5-oxidoreductase (EC 1.1.1.125, 1.1.1.127), no gene assigned.
- D-Mannonate -> H2O + 2-keto-3-deoxygluconate in the cytosol. D-mannonate hydro-lyase (EC 4.2.1.8), no gene assigned.
- H2O + Digalacturonate -> 2 D-Galacturonate in the cytosol. rxn05122 (EC 3.2.1.67), no gene assigned.
- H2O + Glucuronide -> Alcohol + Glucuronate in the cytosol. beta-D-Glucuronoside glucuronosohydrolase (EC 3.2.1.31), no gene assigned.
- Glucuronate <-> D-Fructuronate in the cytosol. D-Glucuronate ketol-isomerase (EC 5.3.1.12), no gene assigned.